5-methoxycarbonylmethyl-2-thiouridine-tRNA biosynthesis in Crotophaga sulcirostris

Class: tRNA modification. Proteins placed by automatic annotation (unreviewed entries).

Member: tRNA carboxymethyluridine synthase (EC 2.3.1.311). Genes: Elp3 (CROSUL_R13149, A0A7K5I901)
  uridine(34) in tRNA + acetyl-CoA + S-adenosyl-L-methionine + H2O = 5-(carboxymethyl)uridine(34) in tRNA + 5'-deoxyadenosine + L-methionine + CoA + 2 H(+) [RHEA:61020]
Other members. Genes: Elp2 (CROSUL_R03627, A0A7K5HGX3), Urm1 (CROSUL_R01798, A0A7K5HS66), Elp4 (CROSUL_R01353, A0A7K5I2K4), Elp1 (CROSUL_R08766, A0A7K5I8A7)
